Taurine and hypotaurine metabolism - Aliivibrio salmonicida
KEGG pathway vsa00430
Organism: Aliivibrio salmonicida (Prokaryotes > Bacteria > other Gammaproteobacteria > Aliivibrio)
The steps and any description are KEGG's general ones. This genome's genes are matched to them by orthology.
Class: Metabolism > Metabolism of other amino acids

## Phosphate acetyltransferase-acetate kinase pathway, acetyl-CoA => acetate (module M00579, complete in this genome)
1) Acetyl-CoA <=> Acetyl phosphate. Acetyl-CoA + Orthophosphate <=> CoA + Acetyl phosphate (R00230, EC 2.3.1.8). Catalysed by phosphate acetyltransferase: pta (VSAL_I2113).
2) Acetyl phosphate <=> Acetate. ATP + Acetate <=> ADP + Acetyl phosphate (R00315, EC 2.7.2.1). Catalysed by acetate kinase: ackA (VSAL_I2112), ackA (VSAL_II0923).

## Further reactions
  L-Cysteate => Taurine. L-Cysteate <=> Taurine + CO2 (R01682, EC 4.1.1.15). Catalysed by glutamate decarboxylase: gadB (VSAL_I1197).
  L-Alanine <=> Pyruvate. L-Alanine + NAD+ + H2O <=> Pyruvate + Ammonia + NADH + H+ (R00396, EC 1.4.1.1). Catalysed by alanine dehydrogenase: aladh (VSAL_I1839).
  3-Sulfino-L-alanine => Hypotaurine. 3-Sulfino-L-alanine <=> Hypotaurine + CO2 (R02466, EC 4.1.1.15). Catalysed by glutamate decarboxylase: gadB.

## Modules complete in this genome
  Phosphate acetyltransferase-acetate kinase pathway, acetyl-CoA => acetate (M00579)
